RNA biosynthesis > RNA polymerase III-dependent transcription
Arabidopsis thaliana, MapMan bin assignment (PLAZA 5.0)

Identifier: 15.4
Parent bin: RNA biosynthesis
Child terms with annotated genes: RNA biosynthesis > RNA polymerase III-dependent transcription > TATA-box-binding protein (TBP) (2); RNA biosynthesis > RNA polymerase III-dependent transcription > transcription factor (TFIIIa) (1); RNA biosynthesis > RNA polymerase III-dependent transcription > TFIIIb transcription factor complex (4); RNA biosynthesis > RNA polymerase III-dependent transcription > TFIIIc transcription factor complex (12); RNA biosynthesis > RNA polymerase III-dependent transcription > TFIIIe transcription factor complex (4); RNA biosynthesis > RNA polymerase III-dependent transcription > TFIIIf transcription factor heterodimer (3); RNA biosynthesis > RNA polymerase III-dependent transcription > regulatory protein (MAF1) (1)

RNA biosynthesis > RNA polymerase III-dependent transcription > TATA-box-binding protein (TBP) (2):
- TBP1
- TBP2 (TATA binding protein 2)

RNA biosynthesis > RNA polymerase III-dependent transcription > transcription factor (TFIIIa) (1):
- TFIIIA (transcription factor IIIA)

RNA biosynthesis > RNA polymerase III-dependent transcription > TFIIIb transcription factor complex (4):
AT2G45100, AT3G09360, AT4G39160, MEE65

RNA biosynthesis > RNA polymerase III-dependent transcription > TFIIIc transcription factor complex (12):
AT1G59077, AT1G17450, AT3G15420, AT1G59453, AT1G17680, AT1G58766, AT3G49410, AT5G24450, AT1G59470, AT1G80745, AT1G59460, YY1

RNA biosynthesis > RNA polymerase III-dependent transcription > TFIIIe transcription factor complex (4):
- AT4G01590 (DNA-directed RNA polymerase III subunit)
- AT4G35685 (DNA-directed RNA polymerase III subunit)
- AT5G23710 (DNA binding / DNA-directed RNA polymerase)
- AT3G49000 (RNA polymerase III subunit RPC82 family protein)

RNA biosynthesis > RNA polymerase III-dependent transcription > TFIIIf transcription factor heterodimer (3):
AT5G09380, AT4G25180, AT5G49530

RNA biosynthesis > RNA polymerase III-dependent transcription > regulatory protein (MAF1) (1):
- AT5G13240 (transcription regulator)
